Organism: Zymoseptoria tritici ST99CH_3D7. Proteins placed by automatic annotation (unreviewed entries).

Sub-pathway: malonyl-CoA from acetyl-CoA
Step 1 of 1: biotin carboxylase (EC 6.3.4.14); acetyl-CoA carboxylase (EC 6.4.1.2). Genes: ZT3D7_G4276 (A0A1X7RNX6)
  N(6)-biotinyl-L-lysyl-[protein] + hydrogencarbonate + ATP = N(6)-carboxybiotinyl-L-lysyl-[protein] + ADP + phosphate + H(+) [RHEA:13501]
  hydrogencarbonate + acetyl-CoA + ATP = malonyl-CoA + ADP + phosphate + H(+) [RHEA:11308]

Pathway: malonyl-CoA biosynthesis (lipid metabolism) in Zymoseptoria tritici ST99CH_3D7.
